Organism: Desulfohalobium retbaense DSM 5692. Proteins placed by automatic annotation (unreviewed entries).

Sub-pathway: betaine aldehyde from choline (cytochrome c reductase route)
Step 1 of 1: choline dehydrogenase (EC 1.1.99.1). Genes: Dret_0130 (C8WZF7)
  choline + A = betaine aldehyde + AH2 [RHEA:17433]

Pathway: betaine biosynthesis via choline pathway (amine and polyamine biosynthesis) in Desulfohalobium retbaense DSM 5692.
